One subsystem of AGORA2 Sulfolobus solfataricus P2, a genome-scale metabolic model of Sulfolobus solfataricus P2, version 2.01: 14 reactions and 24 genes.

1. Acetoacetyl Coenzyme A:Acetate Coa-Transferase, EC 6.2.1.16
   Acetoacetate + ATP + CoA -> Acetoacetyl-CoA + AMP + Diphosphate  (cytosol)
   Genes: (g.637.peg.1389 or g.637.peg.2246 or g.637.peg.1592 or g.637.peg.2229 or g.637.peg.1031) and unknown gene

2. Acetate Coenzyme A Ligase (ADP-Forming), EC 6.2.1.13
   ATP + CoA + Propionate -> ADP + phosphate + Propanoyl-CoA  (cytosol)
   Genes: g.637.peg.1793 and (g.637.peg.388 or g.637.peg.448 or g.637.peg.1200 or g.637.peg.1096 or g.637.peg.98)

3. 2-Methylcitrate Synthase, EC 2.3.3.5
   H2O + Oxaloacetate + Propanoyl-CoA -> 2-methylcitrate(3-) + CoA + H+  (cytosol)
   Genes: g.637.peg.1161 or g.637.peg.522

4. 2-methylcitrate dehydratase, EC 4.2.1.79
   2-methylcitrate(3-) -> (Z)-but-2-ene-1,2,3-tricarboxylate + H2O  (cytosol)
   Genes: g.637.peg.1713

5. 2-Methylisocitrate Dehydratase, EC 4.2.1.99
   (Z)-but-2-ene-1,2,3-tricarboxylate + H2O <-> (2S,3R)-3-hydroxybutane-1,2,3-tricarboxylate  (cytosol)
   Genes: g.637.peg.2079

6. methylisocitrate lyase, EC 4.1.3.30
   (2S,3R)-3-hydroxybutane-1,2,3-tricarboxylate <-> Pyruvate + Succinate  (cytosol)
   Genes: g.637.peg.1853

7. Malonyl CoA pyruvate carboxytransferase
   Malonyl-CoA + Pyruvate <-> Acetyl-CoA + Oxaloacetate  (cytosol)
   Genes: g.637.peg.1990

8. S 2 Methyl 3 oxopropanoyl CoA pyruvate carboxyltransferase
   (S)-methylmalonyl-CoA(5-) + Pyruvate <-> Oxaloacetate + Propanoyl-CoA  (cytosol)
   Genes: g.637.peg.1990

9. Propionyl-CoA carboxylase, EC 6.4.1.3
   ATP + Bicarbonate + Propanoyl-CoA -> ADP + H+ + (S)-methylmalonyl-CoA(5-) + phosphate  (cytosol)
   Genes: g.637.peg.1769

10. methylmalonyl-CoA epimerase, EC 5.1.99.1
   (R)-methylmalonyl-CoA(5-) <-> (S)-methylmalonyl-CoA(5-)  (cytosol)
   Genes: g.637.peg.1390

11. Acetyl Coenzyme A Synthase (Propionate), EC 6.2.1.17
   ATP + CoA + Propionate -> AMP + Propanoyl-CoA + Diphosphate  (cytosol)
   Genes: g.637.peg.1793

12. 2-Hydroxybutane-1,2,4-tricarboxylate hydro-lyase
   Homocitrate <-> H2O + cis-Homoaconitate (iAF692)  (cytosol)
   Genes: g.637.peg.1188 or g.637.peg.1328

13. Methylmalonyl-CoA mutase, EC 5.4.99.2
   Succinyl-CoA <-> (R)-methylmalonyl-CoA(5-)  (cytosol)
   Genes: g.637.peg.1300

14. 3-Oxopropanoate:NADP+ oxidoreductase (decarboxylating, CoA-acetylating)
   CoA + 3-oxopropanoate + NADP+ <-> H+ + Malonyl-CoA + NADPH  (cytosol)
   Genes: g.637.peg.2711 or g.637.peg.1331

Subsystem: Propanoate metabolism